Organism: Sorghum bicolor
Source: MapMan bin assignment (PLAZA 5.0)

Genes assigned to this bin (1):
- LOC8078826 (aldehyde oxidase GLOX)

MapMan bin: Cell wall organisation > pectin > rhamnogalacturonan I > modification and degradation > rhamnogalacturonan-I galactose oxidase (RUBY)
Identifier: 21.3.2.2.1
Parent bin: Cell wall organisation > pectin > rhamnogalacturonan I > modification and degradation
